Organism: Peptostreptococcus russellii. Proteins placed by automatic annotation (unreviewed entries).

Sub-pathway: dimethylallyl diphosphate from (2E)-4-hydroxy-3-methylbutenyl diphosphate
Step 1 of 1: 4-hydroxy-3-methylbut-2-enyl diphosphate reductase (EC 1.17.7.4). Genes: ispH (SAMN05216454_10840, A0A1H8IJS6), ispH (UF10_04470, A0A2P7Q1M4)
  isopentenyl diphosphate + 2 oxidized [2Fe-2S]-[ferredoxin] + H2O = (2E)-4-hydroxy-3-methylbut-2-enyl diphosphate + 2 reduced [2Fe-2S]-[ferredoxin] + 2 H(+) [RHEA:24488]
  dimethylallyl diphosphate + 2 oxidized [2Fe-2S]-[ferredoxin] + H2O = (2E)-4-hydroxy-3-methylbut-2-enyl diphosphate + 2 reduced [2Fe-2S]-[ferredoxin] + 2 H(+) [RHEA:24825]

Pathway: dimethylallyl diphosphate biosynthesis (isoprenoid biosynthesis) in Peptostreptococcus russellii.
